One subsystem of AGORA2 Collinsella aerofaciens ERR2230145, a genome-scale metabolic model of Collinsella aerofaciens ERR2230145, version 2.01: 120 reactions and 89 genes.

1. 4-aminobenzoic acid transport via proton symport
   4-Aminobenzoate [extracellular space] + proton [extracellular space] => 4-Aminobenzoate [cytosol] + proton [cytosol]

2. Acetaldehyde Reversible Transport
   Acetaldehyde [extracellular space] <=> Acetaldehyde [cytosol]
   MetaNetX MNXR95212

3. N-acetylglucosamine transport via proton symport irreversible
   N-acetyl-D-glucosamine [extracellular space] + proton [extracellular space] => N-acetyl-D-glucosamine [cytosol] + proton [cytosol]

4. N-Acetyl-D-glucosamine transport via PEP:Pyr PTS, EC 2.7.1.69
   N-acetyl-D-glucosamine [extracellular space] + Phosphoenolpyruvate [cytosol] => N-acetyl-D-glucosamine 6-phosphate(2-) [cytosol] + Pyruvate [cytosol]
   Genes: unknown genes and ERR2230145.contigs.RAST.CDS.1949 and ERR2230145.contigs.RAST.CDS.1950
   MetaNetX MNXR81468

5. N-acetylneuraminic acid uptake via ABC transporter
   N-acetylneuraminate [extracellular space] + ATP [cytosol] + Water [cytosol] => N-acetylneuraminate [cytosol] + ADP [cytosol] + proton [cytosol] + hydrogenphosphate [cytosol]

6. acetate transporter
   Acetate [extracellular space] <=> Acetate [cytosol]

7. adenine transport in via proton symport
   Adenine [extracellular space] + proton [extracellular space] => Adenine [cytosol] + proton [cytosol]

8. Adenosylcobalamin transport via ABC system
   Adenosylcobalamin [extracellular space] + ATP [cytosol] + Water [cytosol] => Adenosylcobalamin [cytosol] + ADP [cytosol] + proton [cytosol] + hydrogenphosphate [cytosol]
   Genes: ERR2230145.contigs.RAST.CDS.1959 and ERR2230145.contigs.RAST.CDS.1957 and ERR2230145.contigs.RAST.CDS.1958
   MetaNetX MNXR79875

9. L-alanyl-L-aspartate transport via ABC system
   L-alanyl-L-aspartate [extracellular space] + ATP [cytosol] + Water [cytosol] => ADP [cytosol] + L-alanyl-L-aspartate [cytosol] + proton [cytosol] + hydrogenphosphate [cytosol]
   Genes: (ERR2230145.contigs.RAST.CDS.147 or ERR2230145.contigs.RAST.CDS.130) or ERR2230145.contigs.RAST.CDS.146 or (ERR2230145.contigs.RAST.CDS.127 or ERR2230145.contigs.RAST.CDS.143)
   MetaNetX MNXR66728

10. L-alanyl-L-glutamine transport via ABC system
   L-alanyl-L-glutamine [extracellular space] + ATP [cytosol] + Water [cytosol] => ADP [cytosol] + L-alanyl-L-glutamine [cytosol] + proton [cytosol] + hydrogenphosphate [cytosol]
   Genes: (ERR2230145.contigs.RAST.CDS.147 or ERR2230145.contigs.RAST.CDS.130) or ERR2230145.contigs.RAST.CDS.146 or (ERR2230145.contigs.RAST.CDS.127 or ERR2230145.contigs.RAST.CDS.143)
   MetaNetX MNXR66733

11. L-alanyl-L-glutamate transport via ABC system
   L-alanyl-L-glutamate [extracellular space] + ATP [cytosol] + Water [cytosol] => ADP [cytosol] + L-alanyl-L-glutamate [cytosol] + proton [cytosol] + hydrogenphosphate [cytosol]
   Genes: (ERR2230145.contigs.RAST.CDS.130 or ERR2230145.contigs.RAST.CDS.147) or ERR2230145.contigs.RAST.CDS.146 or (ERR2230145.contigs.RAST.CDS.143 or ERR2230145.contigs.RAST.CDS.127)
   MetaNetX MNXR27782

12. L-alanylglycine transport via ABC system
   L-alanylglycine [extracellular space] + ATP [cytosol] + Water [cytosol] => ADP [cytosol] + L-alanylglycine [cytosol] + proton [cytosol] + hydrogenphosphate [cytosol]
   Genes: (ERR2230145.contigs.RAST.CDS.147 or ERR2230145.contigs.RAST.CDS.130) or ERR2230145.contigs.RAST.CDS.146 or (ERR2230145.contigs.RAST.CDS.127 or ERR2230145.contigs.RAST.CDS.143)
   MetaNetX MNXR66734

13. L-alanyl-L-histidine transport via ABC system
   L-alanyl-L-histidine [extracellular space] + ATP [cytosol] + Water [cytosol] => ADP [cytosol] + L-alanyl-L-histidine [cytosol] + proton [cytosol] + hydrogenphosphate [cytosol]
   Genes: (ERR2230145.contigs.RAST.CDS.147 or ERR2230145.contigs.RAST.CDS.130) or ERR2230145.contigs.RAST.CDS.146 or (ERR2230145.contigs.RAST.CDS.143 or ERR2230145.contigs.RAST.CDS.127)
   MetaNetX MNXR66735

14. L-alanyl-L-leucine transport via ABC system
   L-alanyl-L-leucine [extracellular space] + ATP [cytosol] + Water [cytosol] => ADP [cytosol] + L-alanyl-L-leucine [cytosol] + proton [cytosol] + hydrogenphosphate [cytosol]
   Genes: (ERR2230145.contigs.RAST.CDS.147 or ERR2230145.contigs.RAST.CDS.130) or ERR2230145.contigs.RAST.CDS.146 or (ERR2230145.contigs.RAST.CDS.143 or ERR2230145.contigs.RAST.CDS.127)
   MetaNetX MNXR66736

15. L-alanyl-L-threonine transport via ABC system
   L-alanyl-L-threonine [extracellular space] + ATP [cytosol] + Water [cytosol] => ADP [cytosol] + L-alanyl-L-threonine [cytosol] + proton [cytosol] + hydrogenphosphate [cytosol]
   Genes: (ERR2230145.contigs.RAST.CDS.130 or ERR2230145.contigs.RAST.CDS.147) or ERR2230145.contigs.RAST.CDS.146 or (ERR2230145.contigs.RAST.CDS.127 or ERR2230145.contigs.RAST.CDS.143)
   MetaNetX MNXR79909

16. L-Alanine Reversible Transport via Proton Symport
   L-alanine [extracellular space] + proton [extracellular space] <=> L-alanine [cytosol] + proton [cytosol]
   MetaNetX MNXR95704

17. arbutin transport via PEP:Pyr PTS
   Arbutin [extracellular space] + Phosphoenolpyruvate [cytosol] => Arbutin 6-phosphate [cytosol] + Pyruvate [cytosol]
   Genes: ERR2230145.contigs.RAST.CDS.1949 and (ERR2230145.contigs.RAST.CDS.825 or ERR2230145.contigs.RAST.CDS.837 or ERR2230145.contigs.RAST.CDS.1855 or ERR2230145.contigs.RAST.CDS.63) and (ERR2230145.contigs.RAST.CDS.837 or ERR2230145.contigs.RAST.CDS.825 or ERR2230145.contigs.RAST.CDS.63 or ERR2230145.contigs.RAST.CDS.1855) and (ERR2230145.contigs.RAST.CDS.825 or ERR2230145.contigs.RAST.CDS.837 or ERR2230145.contigs.RAST.CDS.1855 or ERR2230145.contigs.RAST.CDS.63) and ERR2230145.contigs.RAST.CDS.1950
   MetaNetX MNXR27756

18. L-arabinose transport via ABC system, EC 3.6.3.17
   L-arabinose [extracellular space] + ATP [cytosol] + Water [cytosol] => ADP [cytosol] + L-arabinose [cytosol] + proton [cytosol] + hydrogenphosphate [cytosol]
   Genes: (ERR2230145.contigs.RAST.CDS.165 and ERR2230145.contigs.RAST.CDS.164 and ERR2230145.contigs.RAST.CDS.163) or ERR2230145.contigs.RAST.CDS.166
   MetaNetX MNXR774

19. L-asparagine reversible transport via proton symport
   L-asparagine [extracellular space] + proton [extracellular space] <=> L-asparagine [cytosol] + proton [cytosol]
   MetaNetX MNXR849

20. L-aspartate reversible transport via proton symport
   L-aspartate [extracellular space] + proton [extracellular space] <=> L-aspartate [cytosol] + proton [cytosol]
   MetaNetX MNXR873

21. Biotin transport via ABC system
   ATP [cytosol] + Biotin [extracellular space] + Water [cytosol] => ADP [cytosol] + Biotin [cytosol] + proton [cytosol] + hydrogenphosphate [cytosol]
   MetaNetX MNXR27598

22. Calcium transport via proton antiport, irreversible
   calcium(2+) [extracellular space] + proton [cytosol] => calcium(2+) [cytosol] + proton [extracellular space]
   MetaNetX MNXR1036

23. Cob(1)alamin transport via ABC system, EC 3.6.3.33
   ATP [cytosol] + Cob(I)alamin [extracellular space] + Water [cytosol] => ADP [cytosol] + Cob(I)alamin [cytosol] + proton [cytosol] + hydrogenphosphate [cytosol]
   Genes: ERR2230145.contigs.RAST.CDS.1958 and unknown gene and ERR2230145.contigs.RAST.CDS.1959 and ERR2230145.contigs.RAST.CDS.1957
   MetaNetX MNXR81871

24. Cob(II)alamin transport via ABC system
   ATP [cytosol] + Cob(II)alamin [extracellular space] + Water [cytosol] => ADP [cytosol] + Cob(II)alamin [cytosol] + proton [cytosol] + hydrogenphosphate [cytosol]
   Genes: ERR2230145.contigs.RAST.CDS.1958 and ERR2230145.contigs.RAST.CDS.1959 and ERR2230145.contigs.RAST.CDS.1957
   MetaNetX MNXR79901

25. cadmium transport out via ABC system, EC 3.6.3.3, 3.6.3.46
   ATP [cytosol] + Cadmium [cytosol] + Water [cytosol] => ADP [cytosol] + Cadmium [extracellular space] + proton [cytosol] + hydrogenphosphate [cytosol]
   Genes: ERR2230145.contigs.RAST.CDS.201 or ERR2230145.contigs.RAST.CDS.728 or ERR2230145.contigs.RAST.CDS.817
   MetaNetX MNXR19981

26. L-cysteinylglycine transport via ABC system
   ATP [cytosol] + L-cysteinylglycine [extracellular space] + Water [cytosol] => ADP [cytosol] + L-cysteinylglycine [cytosol] + proton [cytosol] + hydrogenphosphate [cytosol]
   Genes: (ERR2230145.contigs.RAST.CDS.147 or ERR2230145.contigs.RAST.CDS.130) or ERR2230145.contigs.RAST.CDS.146 or (ERR2230145.contigs.RAST.CDS.127 or ERR2230145.contigs.RAST.CDS.143)
   MetaNetX MNXR1130

27. CO2 Transporter via Diffusion
   Carbon dioxide [extracellular space] <=> Carbon dioxide [cytosol]
   MetaNetX MNXR96810

28. cobalt transport in/out via permease (no H+)
   Co2+ [cytosol] <=> Co2+ [extracellular space]
   MetaNetX MNXR82021

29. L-cysteine reversible transport via proton symport
   L-cysteine [extracellular space] + proton [extracellular space] <=> L-cysteine [cytosol] + proton [cytosol]

30. M-diaminopimelic acid ABC transport
   meso-2,6-Diaminoheptanedioate [extracellular space] + ATP [cytosol] + Water [cytosol] => meso-2,6-Diaminoheptanedioate [cytosol] + ADP [cytosol] + proton [cytosol] + hydrogenphosphate [cytosol]
   MetaNetX MNXR1433

31. 2-dehydro-3-deoxy-D-gluconate transport via proton symport, reversible
   2-Dehydro-3-deoxy-D-gluconate [extracellular space] + proton [extracellular space] <=> 2-Dehydro-3-deoxy-D-gluconate [cytosol] + proton [cytosol]
   Genes: ERR2230145.contigs.RAST.CDS.467 or ERR2230145.contigs.RAST.CDS.1580
   MetaNetX MNXR1483

32. D-Lactate Transport via Proton Symport
   proton [extracellular space] + D-lactate [extracellular space] <=> proton [cytosol] + D-lactate [cytosol]
   MetaNetX MNXR97838

33. ethanol reversible transport via proton symport
   Ethanol [extracellular space] + proton [extracellular space] <=> Ethanol [cytosol] + proton [cytosol]

34. iron (II) transport via ABC system
   ATP [cytosol] + Fe2+ [extracellular space] + Water [cytosol] => ADP [cytosol] + Fe2+ [cytosol] + proton [cytosol] + hydrogenphosphate [cytosol]
   Genes: ERR2230145.contigs.RAST.CDS.1829 or ERR2230145.contigs.RAST.CDS.773
   MetaNetX MNXR2211

35. iron (III) transport via ABC system, EC 3.6.3.30
   ATP [cytosol] + Fe3+ [extracellular space] + Water [cytosol] => ADP [cytosol] + Fe3+ [cytosol] + proton [cytosol] + hydrogenphosphate [cytosol]
   MetaNetX MNXR2227

36. Folate Transport via Proton Symport
   Folate [extracellular space] + proton [extracellular space] <=> Folate [cytosol] + proton [cytosol]
   MetaNetX MNXR99612

37. formate transport in via proton symport
   Formate [extracellular space] + proton [extracellular space] <=> Formate [cytosol] + proton [cytosol]
   Genes: ERR2230145.contigs.RAST.CDS.964
   MetaNetX MNXR2278

38. D-fructose transport via PEP:Pyr PTS
   D-Fructose [extracellular space] + Phosphoenolpyruvate [cytosol] => D-Fructose 1-phosphate [cytosol] + Pyruvate [cytosol]
   Genes: (ERR2230145.contigs.RAST.CDS.1948 or ERR2230145.contigs.RAST.CDS.1406) and ERR2230145.contigs.RAST.CDS.1949 and ERR2230145.contigs.RAST.CDS.1950 and (ERR2230145.contigs.RAST.CDS.1406 or ERR2230145.contigs.RAST.CDS.1948) and (ERR2230145.contigs.RAST.CDS.1406 or ERR2230145.contigs.RAST.CDS.1948)
   MetaNetX MNXR82881

39. Galactitol transport via PEP:Pyr PTS
   galactitol [extracellular space] + Phosphoenolpyruvate [cytosol] => Galactitol 1-phosphate [cytosol] + Pyruvate [cytosol]
   Genes: ERR2230145.contigs.RAST.CDS.1949 and unknown gene and ERR2230145.contigs.RAST.CDS.1950 and unknown genes
   MetaNetX MNXR2532

40. D-galactose transport via ABC system, EC 3.6.3.17
   ATP [cytosol] + D-Galactose [extracellular space] + Water [cytosol] => ADP [cytosol] + D-Galactose [cytosol] + proton [cytosol] + hydrogenphosphate [cytosol]
   MetaNetX MNXR50923

41. D-glucosamine transport via PEP:Pyr PTS
   D-Glucosamine [extracellular space] + Phosphoenolpyruvate [cytosol] => D-Glucosamine 6-phosphate [cytosol] + Pyruvate [cytosol]
   Genes: ERR2230145.contigs.RAST.CDS.1950 and ERR2230145.contigs.RAST.CDS.1949
   MetaNetX MNXR2545

42. glucosamine transport (proton symport)
   D-Glucosamine [extracellular space] + proton [extracellular space] <=> D-Glucosamine [cytosol] + proton [cytosol]

43. D-glucose transport via ABC system, EC 3.6.3.17
   ATP [cytosol] + D-glucose [extracellular space] + Water [cytosol] => ADP [cytosol] + D-glucose [cytosol] + proton [cytosol] + hydrogenphosphate [cytosol]
   Genes: (ERR2230145.contigs.RAST.CDS.163 and ERR2230145.contigs.RAST.CDS.164 and ERR2230145.contigs.RAST.CDS.165) or ERR2230145.contigs.RAST.CDS.166
   MetaNetX MNXR93922

44. D-glucose transport via PEP:Pyr PTS
   D-glucose [extracellular space] + Phosphoenolpyruvate [cytosol] => D-Glucose 6-phosphate [cytosol] + Pyruvate [cytosol]
   Genes: (ERR2230145.contigs.RAST.CDS.1950 and unknown genes and ERR2230145.contigs.RAST.CDS.1949 and unknown gene) or ((ERR2230145.contigs.RAST.CDS.159 or ERR2230145.contigs.RAST.CDS.735) and (ERR2230145.contigs.RAST.CDS.159 or ERR2230145.contigs.RAST.CDS.735))
   MetaNetX MNXR93928

45. L-glutamine transport via ABC system, EC 3.6.3.21
   ATP [cytosol] + L-glutamine [extracellular space] + Water [cytosol] => ADP [cytosol] + L-glutamine [cytosol] + proton [cytosol] + hydrogenphosphate [cytosol]
   Genes: unknown genes and (ERR2230145.contigs.RAST.CDS.1692 or ERR2230145.contigs.RAST.CDS.1533)
   MetaNetX MNXR2704

46. L-glutamate transport via proton symport, reversible
   L-glutamate [extracellular space] + proton [extracellular space] <=> L-glutamate [cytosol] + proton [cytosol]
   MetaNetX MNXR31615

47. Glycyl-L-asparagine transport via ABC system
   ATP [cytosol] + Glycyl-L-asparagine [extracellular space] + Water [cytosol] => ADP [cytosol] + Glycyl-L-asparagine [cytosol] + proton [cytosol] + hydrogenphosphate [cytosol]
   Genes: (ERR2230145.contigs.RAST.CDS.130 or ERR2230145.contigs.RAST.CDS.147) or ERR2230145.contigs.RAST.CDS.146 or (ERR2230145.contigs.RAST.CDS.127 or ERR2230145.contigs.RAST.CDS.143)
   MetaNetX MNXR66738

48. Glycyl-L-aspartate transport via ABC system
   ATP [cytosol] + Glycyl-L-aspartate [extracellular space] + Water [cytosol] => ADP [cytosol] + Glycyl-L-aspartate [cytosol] + proton [cytosol] + hydrogenphosphate [cytosol]
   Genes: (ERR2230145.contigs.RAST.CDS.147 or ERR2230145.contigs.RAST.CDS.130) or ERR2230145.contigs.RAST.CDS.146 or (ERR2230145.contigs.RAST.CDS.127 or ERR2230145.contigs.RAST.CDS.143)
   MetaNetX MNXR66732

49. Gly-Cys ABC transporter
   ATP [cytosol] + Gly-Cys [extracellular space] + Water [cytosol] => ADP [cytosol] + Gly-Cys [cytosol] + proton [cytosol] + hydrogenphosphate [cytosol]
   Genes: (ERR2230145.contigs.RAST.CDS.147 or ERR2230145.contigs.RAST.CDS.130) or ERR2230145.contigs.RAST.CDS.146 or (ERR2230145.contigs.RAST.CDS.143 or ERR2230145.contigs.RAST.CDS.127)
   MetaNetX MNXR29608

50. Glycerol Transport via Channel
   Glycerol [cytosol] <=> Glycerol [extracellular space]
   Genes: ERR2230145.contigs.RAST.CDS.570
   MetaNetX MNXR100343

51. Glycyl-L-glutamine transport via ABC system
   ATP [cytosol] + Glycyl-L-glutamine [extracellular space] + Water [cytosol] => ADP [cytosol] + Glycyl-L-glutamine [cytosol] + proton [cytosol] + hydrogenphosphate [cytosol]
   Genes: (ERR2230145.contigs.RAST.CDS.130 or ERR2230145.contigs.RAST.CDS.147) or ERR2230145.contigs.RAST.CDS.146 or (ERR2230145.contigs.RAST.CDS.143 or ERR2230145.contigs.RAST.CDS.127)
   MetaNetX MNXR66739

52. Glycyl-L-glutamate transport via ABC system
   ATP [cytosol] + Glycyl-L-glutamate [extracellular space] + Water [cytosol] => ADP [cytosol] + Glycyl-L-glutamate [cytosol] + proton [cytosol] + hydrogenphosphate [cytosol]
   Genes: (ERR2230145.contigs.RAST.CDS.130 or ERR2230145.contigs.RAST.CDS.147) or ERR2230145.contigs.RAST.CDS.146 or (ERR2230145.contigs.RAST.CDS.127 or ERR2230145.contigs.RAST.CDS.143)
   MetaNetX MNXR66729

53. Transport of Glycylleucine by the Apical Pept1 Amino Acid Transporters
   Glycylleucine [extracellular space] + proton [extracellular space] => Glycylleucine [cytosol] + proton [cytosol]
   Genes: (ERR2230145.contigs.RAST.CDS.130 or ERR2230145.contigs.RAST.CDS.147) or ERR2230145.contigs.RAST.CDS.146 or (ERR2230145.contigs.RAST.CDS.127 or ERR2230145.contigs.RAST.CDS.143)
   MetaNetX MNXR100350

54. Glycyl-L-methionine transport via ABC system
   ATP [cytosol] + Glycyl-L-methionine [extracellular space] + Water [cytosol] => ADP [cytosol] + Glycyl-L-methionine [cytosol] + proton [cytosol] + hydrogenphosphate [cytosol]
   Genes: (ERR2230145.contigs.RAST.CDS.147 or ERR2230145.contigs.RAST.CDS.130) or ERR2230145.contigs.RAST.CDS.146 or (ERR2230145.contigs.RAST.CDS.143 or ERR2230145.contigs.RAST.CDS.127)
   MetaNetX MNXR66730

55. Glycyl-L-phenylalanine transport via ABC system
   ATP [cytosol] + Glycylphenylalanine [extracellular space] + Water [cytosol] => ADP [cytosol] + Glycylphenylalanine [cytosol] + proton [cytosol] + hydrogenphosphate [cytosol]
   Genes: (ERR2230145.contigs.RAST.CDS.147 or ERR2230145.contigs.RAST.CDS.130) or ERR2230145.contigs.RAST.CDS.146 or (ERR2230145.contigs.RAST.CDS.143 or ERR2230145.contigs.RAST.CDS.127)
   MetaNetX MNXR29610

56. Glycyl-L-proline transport via ABC system
   ATP [cytosol] + Glycylproline [extracellular space] + Water [cytosol] => ADP [cytosol] + Glycylproline [cytosol] + proton [cytosol] + hydrogenphosphate [cytosol]
   Genes: (ERR2230145.contigs.RAST.CDS.147 or ERR2230145.contigs.RAST.CDS.130) or ERR2230145.contigs.RAST.CDS.146 or (ERR2230145.contigs.RAST.CDS.127 or ERR2230145.contigs.RAST.CDS.143)
   MetaNetX MNXR27780

57. Glycyl-L-tyrosine transport via ABC system
   ATP [cytosol] + Glycyl-L-tyrosine [extracellular space] + Water [cytosol] => ADP [cytosol] + Glycyl-L-tyrosine [cytosol] + proton [cytosol] + hydrogenphosphate [cytosol]
   Genes: (ERR2230145.contigs.RAST.CDS.147 or ERR2230145.contigs.RAST.CDS.130) or ERR2230145.contigs.RAST.CDS.146 or (ERR2230145.contigs.RAST.CDS.127 or ERR2230145.contigs.RAST.CDS.143)
   MetaNetX MNXR29611

58. Glycine Reversible Transport via Proton Symport
   Glycine [extracellular space] + proton [extracellular space] <=> Glycine [cytosol] + proton [cytosol]
   MetaNetX MNXR100368

59. guanine transport in via proton symport
   Guanine [extracellular space] + proton [extracellular space] => Guanine [cytosol] + proton [cytosol]

60. H2O Transport via Diffusion
   Water [extracellular space] <=> Water [cytosol]
   MetaNetX MNXR98641

61. hydrogen transport
   Hydrogen [cytosol] <=> Hydrogen [extracellular space]
   MetaNetX MNXR69200

62. Heme transport via ABC system, EC 3.6.3.41
   ATP [cytosol] + Water [cytosol] + Protoheme [extracellular space] => ADP [cytosol] + proton [cytosol] + Protoheme [cytosol] + hydrogenphosphate [cytosol]
   MetaNetX MNXR76153

63. Mercury (Hg+2) ABC transporter
   ATP [cytosol] + Water [cytosol] + Hg2+ [cytosol] => ADP [cytosol] + proton [cytosol] + Hg2+ [extracellular space] + hydrogenphosphate [cytosol]
   Genes: ERR2230145.contigs.RAST.CDS.728 or ERR2230145.contigs.RAST.CDS.817 or ERR2230145.contigs.RAST.CDS.201
   MetaNetX MNXR2956

64. H+/K+ Gastric/Non-Gastric P-ATPase And ABC ATPase, EC 3.6.3.10, 3.6.3.12
   ATP [cytosol] + Water [cytosol] + potassium [extracellular space] => ADP [cytosol] + proton [extracellular space] + potassium [cytosol] + hydrogenphosphate [cytosol]
   Genes: ERR2230145.contigs.RAST.CDS.779 or ERR2230145.contigs.RAST.CDS.778 or ERR2230145.contigs.RAST.CDS.780
   MetaNetX MNXR100657

65. potassium transport via uniport reversible (facilitated diffusion)
   potassium [extracellular space] <=> potassium [cytosol]
   MetaNetX MNXR3189

66. Zinc transport out via antiport
   proton [extracellular space] + potassium [extracellular space] + Zinc [cytosol] <=> proton [cytosol] + potassium [cytosol] + Zinc [extracellular space]
   MetaNetX MNXR27629

67. Hypoxanthine Transport
   Hypoxanthine [extracellular space] <=> Hypoxanthine [cytosol]
   Genes: ERR2230145.contigs.RAST.CDS.52
   MetaNetX MNXR100749

68. L-isoleucine transport via ABC system
   ATP [cytosol] + Water [cytosol] + L-isoleucine [extracellular space] => ADP [cytosol] + proton [cytosol] + L-isoleucine [cytosol] + hydrogenphosphate [cytosol]
   Genes: ERR2230145.contigs.RAST.CDS.455 or (ERR2230145.contigs.RAST.CDS.459 or ERR2230145.contigs.RAST.CDS.460) or ERR2230145.contigs.RAST.CDS.457 or ERR2230145.contigs.RAST.CDS.456 or ERR2230145.contigs.RAST.CDS.458
   MetaNetX MNXR3094

69. L-isoleucine reversible transport via proton symport
   proton [extracellular space] + L-isoleucine [extracellular space] <=> proton [cytosol] + L-isoleucine [cytosol]
   Genes: ERR2230145.contigs.RAST.CDS.962
   MetaNetX MNXR3095

70. Inulin import through ABC transport system
   ATP [cytosol] + Water [cytosol] + Chicory inulin [extracellular space] => ADP [cytosol] + proton [cytosol] + Chicory inulin [cytosol] + hydrogenphosphate [cytosol]

71. Lactose transport via PEP:Pyr PTS, EC 2.8.3.1
   Lactose [extracellular space] + Phosphoenolpyruvate [cytosol] => Lactose 6-phosphate [cytosol] + Pyruvate [cytosol]
   Genes: (ERR2230145.contigs.RAST.CDS.1620 or ERR2230145.contigs.RAST.CDS.1614 or ERR2230145.contigs.RAST.CDS.1618) or ERR2230145.contigs.RAST.CDS.1612 or (ERR2230145.contigs.RAST.CDS.1618 or ERR2230145.contigs.RAST.CDS.1620 or ERR2230145.contigs.RAST.CDS.1614)
   MetaNetX MNXR3198

72. L-leucine transport via ABC system
   ATP [cytosol] + Water [cytosol] + L-leucine [extracellular space] => ADP [cytosol] + proton [cytosol] + L-leucine [cytosol] + hydrogenphosphate [cytosol]
   Genes: ERR2230145.contigs.RAST.CDS.455 or (ERR2230145.contigs.RAST.CDS.459 or ERR2230145.contigs.RAST.CDS.460) or ERR2230145.contigs.RAST.CDS.457 or ERR2230145.contigs.RAST.CDS.456 or ERR2230145.contigs.RAST.CDS.458
   MetaNetX MNXR3222

73. L-leucine reversible transport via proton symport
   proton [extracellular space] + L-leucine [extracellular space] <=> proton [cytosol] + L-leucine [cytosol]
   Genes: ERR2230145.contigs.RAST.CDS.962
   MetaNetX MNXR3223

74. L-lysine reversible transport via proton symport
   proton [extracellular space] + L-lysine [extracellular space] <=> proton [cytosol] + L-lysine [cytosol]
   MetaNetX MNXR3355

75. L-Lactate Reversible Transport via Proton Symport
   proton [extracellular space] + L-lactate [extracellular space] <=> proton [cytosol] + L-lactate [cytosol]
   MetaNetX MNXR101277

76. Maltotriose transport via ABC system, EC 3.6.3
   ATP [cytosol] + Water [cytosol] + maltotriose [extracellular space] => ADP [cytosol] + proton [cytosol] + maltotriose [cytosol] + hydrogenphosphate [cytosol]
   MetaNetX MNXR55689

77. maltose transport via ABC system, EC 3.6.3.19
   ATP [cytosol] + Water [cytosol] + Maltose [extracellular space] => ADP [cytosol] + proton [cytosol] + Maltose [cytosol] + hydrogenphosphate [cytosol]
   Genes: (ERR2230145.contigs.RAST.CDS.165 and ERR2230145.contigs.RAST.CDS.164 and ERR2230145.contigs.RAST.CDS.163) or ERR2230145.contigs.RAST.CDS.166
   MetaNetX MNXR3403

78. maltose transport via PEP:Pyr PTS
   Maltose [extracellular space] + Phosphoenolpyruvate [cytosol] => Maltose 6-phosphate [cytosol] + Pyruvate [cytosol]
   Genes: (ERR2230145.contigs.RAST.CDS.159 or ERR2230145.contigs.RAST.CDS.735) and ERR2230145.contigs.RAST.CDS.1949 and ERR2230145.contigs.RAST.CDS.1950 and (ERR2230145.contigs.RAST.CDS.159 or ERR2230145.contigs.RAST.CDS.735)
   MetaNetX MNXR3404

79. mannose transport via ABC transporter
   ATP [cytosol] + Water [cytosol] + D-Mannose [extracellular space] => ADP [cytosol] + proton [cytosol] + D-Mannose [cytosol] + hydrogenphosphate [cytosol]

80. D-mannose transport via PEP:Pyr PTS
   D-Mannose [extracellular space] + Phosphoenolpyruvate [cytosol] => D-Mannose 6-phosphate [cytosol] + Pyruvate [cytosol]
   Genes: (ERR2230145.contigs.RAST.CDS.1231 or ERR2230145.contigs.RAST.CDS.21 or ERR2230145.contigs.RAST.CDS.1370) or ((ERR2230145.contigs.RAST.CDS.1401 or ERR2230145.contigs.RAST.CDS.22 or ERR2230145.contigs.RAST.CDS.1369 or ERR2230145.contigs.RAST.CDS.1230) and ERR2230145.contigs.RAST.CDS.1949 and (ERR2230145.contigs.RAST.CDS.23 or ERR2230145.contigs.RAST.CDS.1401 or ERR2230145.contigs.RAST.CDS.79 or ERR2230145.contigs.RAST.CDS.1229) and ERR2230145.contigs.RAST.CDS.1950 and (ERR2230145.contigs.RAST.CDS.24 or ERR2230145.contigs.RAST.CDS.79 or ERR2230145.contigs.RAST.CDS.1401 or ERR2230145.contigs.RAST.CDS.1229))
   MetaNetX MNXR3429

81. L-methionyl-L-alanine transport via ABC system
   ATP [cytosol] + Water [cytosol] + L-methionyl-L-alanine [extracellular space] => ADP [cytosol] + proton [cytosol] + L-methionyl-L-alanine [cytosol] + hydrogenphosphate [cytosol]
   Genes: (ERR2230145.contigs.RAST.CDS.130 or ERR2230145.contigs.RAST.CDS.147) or ERR2230145.contigs.RAST.CDS.146 or (ERR2230145.contigs.RAST.CDS.143 or ERR2230145.contigs.RAST.CDS.127)
   MetaNetX MNXR79907

82. L-methionine reversible transport via proton symport
   proton [extracellular space] + L-methionine [extracellular space] <=> proton [cytosol] + L-methionine [cytosol]

83. magnesium transport via ABC system, EC 3.6.3.2
   ATP [cytosol] + Water [cytosol] + magnesium [extracellular space] => ADP [cytosol] + proton [cytosol] + magnesium [cytosol] + hydrogenphosphate [cytosol]
   MetaNetX MNXR3513

84. Menaquinone secretion (menaquinone 7)
   Menaquinone 7 [extracellular space] => Menaquinone 7 [cytosol]
   MetaNetX MNXR80882

85. mannitol transport via PEP:Pyr PTS
   D-Mannitol [extracellular space] + Phosphoenolpyruvate [cytosol] => D-Mannitol 1-phosphate [cytosol] + Pyruvate [cytosol]
   Genes: ERR2230145.contigs.RAST.CDS.1950 and unknown genes and ERR2230145.contigs.RAST.CDS.1949
   MetaNetX MNXR38088

86. manganese transport in via proton symport
   proton [extracellular space] + Mn2+ [extracellular space] => proton [cytosol] + Mn2+ [cytosol]
   Genes: ERR2230145.contigs.RAST.CDS.104 or ERR2230145.contigs.RAST.CDS.719
   MetaNetX MNXR69476

87. Nicotinic acid transport by proton symport reversible
   proton [cytosol] + Nicotinate [cytosol] <=> proton [extracellular space] + Nicotinate [extracellular space]

88. Sodium Proton Antiporter (H:Na Is 1:1)
   proton [extracellular space] + Sodium [cytosol] <=> proton [cytosol] + Sodium [extracellular space]
   Genes: ERR2230145.contigs.RAST.CDS.259
   MetaNetX MNXR101803

89. Transport of Ammonium ion, EC 3.2.1.18
   Ammonium [extracellular space] <=> Ammonium [cytosol]
   MetaNetX MNXR82602

90. nitrate transport via ABC system
   ATP [cytosol] + Water [cytosol] + Nitrate [extracellular space] => ADP [cytosol] + proton [cytosol] + Nitrate [cytosol] + hydrogenphosphate [cytosol]
   Genes: ERR2230145.contigs.RAST.CDS.739
   MetaNetX MNXR19979

91. O2 transport in via diffusion
   O2 [extracellular space] => O2 [cytosol]

92. Lead (Pb+2) ABC transporter
   ATP [cytosol] + Water [cytosol] + Lead [cytosol] => ADP [cytosol] + proton [cytosol] + Lead [extracellular space] + hydrogenphosphate [cytosol]
   Genes: ERR2230145.contigs.RAST.CDS.817 or ERR2230145.contigs.RAST.CDS.728 or ERR2230145.contigs.RAST.CDS.201
   MetaNetX MNXR94339

93. phosphate transport via ABC system, EC 3.6.3.27
   ATP [cytosol] + Water [cytosol] + hydrogenphosphate [extracellular space] => ADP [cytosol] + proton [cytosol] + 2 hydrogenphosphate [cytosol]
   Genes: (ERR2230145.contigs.RAST.CDS.911 or ERR2230145.contigs.RAST.CDS.207) and (ERR2230145.contigs.RAST.CDS.206 or ERR2230145.contigs.RAST.CDS.912) and (ERR2230145.contigs.RAST.CDS.910 or ERR2230145.contigs.RAST.CDS.162 or ERR2230145.contigs.RAST.CDS.208) and (ERR2230145.contigs.RAST.CDS.554 or ERR2230145.contigs.RAST.CDS.913 or ERR2230145.contigs.RAST.CDS.205)
   MetaNetX MNXR4293

94. Transport of Orthophosphate, EC 3.2.1.18
   proton [extracellular space] + hydrogenphosphate [extracellular space] <=> proton [cytosol] + hydrogenphosphate [cytosol]
   Genes: ERR2230145.contigs.RAST.CDS.921
   MetaNetX MNXR4295

95. Pantothenate transport via ECF transporter
   ATP [cytosol] + Water [cytosol] + (R)-Pantothenate [extracellular space] => ADP [cytosol] + proton [cytosol] + hydrogenphosphate [cytosol] + (R)-Pantothenate [cytosol]

96. Diphosphate export via proton symport
   proton [cytosol] + Diphosphate [cytosol] => proton [extracellular space] + Diphosphate [extracellular space]
   Genes: ERR2230145.contigs.RAST.CDS.921
   MetaNetX MNXR29077

97. L-Proline Reversible Transport via Proton Symport
   proton [extracellular space] + L-proline [extracellular space] <=> proton [cytosol] + L-proline [cytosol]
   MetaNetX MNXR103211

98. Pyridoxamine transport via ECF transporter
   ATP [cytosol] + Water [cytosol] + Pyridoxamine [extracellular space] => ADP [cytosol] + proton [cytosol] + hydrogenphosphate [cytosol] + Pyridoxamine [cytosol]

99. Pyridoxine transport via ECF transporter
   ATP [cytosol] + Water [cytosol] + Pyridoxine [extracellular space] => ADP [cytosol] + proton [cytosol] + hydrogenphosphate [cytosol] + Pyridoxine [cytosol]

100. riboflavin transport in via proton symport reversible
   proton [extracellular space] + Riboflavin [extracellular space] <=> proton [cytosol] + Riboflavin [cytosol]
   Genes: ERR2230145.contigs.RAST.CDS.1498
   MetaNetX MNXR4624

101. salicin transport via PEP:Pyr PTS
   Phosphoenolpyruvate [cytosol] + Salicin [extracellular space] => Pyruvate [cytosol] + Salicin 6-phosphate [cytosol]
   Genes: ERR2230145.contigs.RAST.CDS.1950 and ERR2230145.contigs.RAST.CDS.1949 and (ERR2230145.contigs.RAST.CDS.63 or ERR2230145.contigs.RAST.CDS.1855 or ERR2230145.contigs.RAST.CDS.837 or ERR2230145.contigs.RAST.CDS.825) and (ERR2230145.contigs.RAST.CDS.63 or ERR2230145.contigs.RAST.CDS.1855 or ERR2230145.contigs.RAST.CDS.837 or ERR2230145.contigs.RAST.CDS.825) and (ERR2230145.contigs.RAST.CDS.63 or ERR2230145.contigs.RAST.CDS.1855 or ERR2230145.contigs.RAST.CDS.837 or ERR2230145.contigs.RAST.CDS.825)
   MetaNetX MNXR55898

102. D sorbitol transport via PEPPyr PTS
   Phosphoenolpyruvate [cytosol] + D-glucitol [extracellular space] => Pyruvate [cytosol] + D-Sorbitol 6-phosphate [cytosol]
   Genes: unknown gene and ERR2230145.contigs.RAST.CDS.1949 and unknown gene and ERR2230145.contigs.RAST.CDS.1950 and unknown gene
   MetaNetX MNXR4785

103. L-serine reversible transport via proton symport
   proton [extracellular space] + L-serine [extracellular space] <=> proton [cytosol] + L-serine [cytosol]
   MetaNetX MNXR104352

104. sulfate transport in via proton symport
   proton [extracellular space] + sulfate [extracellular space] <=> proton [cytosol] + sulfate [cytosol]
   MetaNetX MNXR4870

105. spermidine transport via ABC system, EC 3.6.3.31
   ATP [cytosol] + Water [cytosol] + Spermidine [extracellular space] => ADP [cytosol] + proton [cytosol] + hydrogenphosphate [cytosol] + Spermidine [cytosol]
   MetaNetX MNXR29075

106. succinate transport via proton symport
   proton [extracellular space] + Succinate [extracellular space] <=> proton [cytosol] + Succinate [cytosol]
   MetaNetX MNXR4949

107. sucrose transport via PEP:Pyr PTS, EC 2.7.1.69
   Phosphoenolpyruvate [cytosol] + Sucrose [extracellular space] => Pyruvate [cytosol] + Sucrose 6-phosphate [cytosol]
   Genes: ERR2230145.contigs.RAST.CDS.1949 and (ERR2230145.contigs.RAST.CDS.1897 or ERR2230145.contigs.RAST.CDS.1904 or ERR2230145.contigs.RAST.CDS.1574 or ERR2230145.contigs.RAST.CDS.711) and (ERR2230145.contigs.RAST.CDS.1904 or ERR2230145.contigs.RAST.CDS.1897 or ERR2230145.contigs.RAST.CDS.1574 or ERR2230145.contigs.RAST.CDS.711) and ERR2230145.contigs.RAST.CDS.1950
   MetaNetX MNXR4963

108. taurine transport via ABC system, EC 3.6.3.36
   ATP [cytosol] + Water [cytosol] + Taurine [extracellular space] => ADP [cytosol] + proton [cytosol] + hydrogenphosphate [cytosol] + Taurine [cytosol]
   Genes: ERR2230145.contigs.RAST.CDS.739
   MetaNetX MNXR4988

109. Thiamine Transport in via Proton Antiport
   proton [cytosol] + Thiamin [extracellular space] <=> proton [extracellular space] + Thiamin [cytosol]
   MetaNetX MNXR104829

110. L-threonine reversible transport via proton symport
   proton [extracellular space] + L-threonine [extracellular space] <=> proton [cytosol] + L-threonine [cytosol]
   MetaNetX MNXR5067

111. trehalose transport via PEP:Pyr PTS, EC 2.7.1.69
   Phosphoenolpyruvate [cytosol] + Trehalose [extracellular space] => Pyruvate [cytosol] + alpha,alpha-Trehalose 6-phosphate [cytosol]
   Genes: ERR2230145.contigs.RAST.CDS.1949 and ERR2230145.contigs.RAST.CDS.1950 and unknown genes
   MetaNetX MNXR5126

112. L-tryptophan reversible transport via proton symport
   proton [extracellular space] + L-tryptophan [extracellular space] <=> proton [cytosol] + L-tryptophan [cytosol]
   Genes: ERR2230145.contigs.RAST.CDS.411
   MetaNetX MNXR5145

113. uracil transport in via proton symport
   proton [extracellular space] + uracil [extracellular space] => proton [cytosol] + uracil [cytosol]
   Genes: ERR2230145.contigs.RAST.CDS.574

114. L-valine transport via ABC system
   ATP [cytosol] + Water [cytosol] + L-valine [extracellular space] => ADP [cytosol] + proton [cytosol] + hydrogenphosphate [cytosol] + L-valine [cytosol]
   Genes: ERR2230145.contigs.RAST.CDS.455 or (ERR2230145.contigs.RAST.CDS.460 or ERR2230145.contigs.RAST.CDS.459) or ERR2230145.contigs.RAST.CDS.457 or ERR2230145.contigs.RAST.CDS.456 or ERR2230145.contigs.RAST.CDS.458
   MetaNetX MNXR5322

115. L-valine reversible transport via proton symport
   proton [extracellular space] + L-valine [extracellular space] <=> proton [cytosol] + L-valine [cytosol]
   Genes: ERR2230145.contigs.RAST.CDS.962
   MetaNetX MNXR5323

116. xanthine transport in via proton symport
   proton [extracellular space] + Xanthine [extracellular space] => proton [cytosol] + Xanthine [cytosol]
   Genes: ERR2230145.contigs.RAST.CDS.1780

117. Y+Lat2 Utilized Transport
   L-arginine [extracellular space] + Ornithine [cytosol] <=> L-arginine [cytosol] + Ornithine [extracellular space]
   Genes: ERR2230145.contigs.RAST.CDS.352 or ERR2230145.contigs.RAST.CDS.340 or ERR2230145.contigs.RAST.CDS.387 or ERR2230145.contigs.RAST.CDS.1374
   MetaNetX MNXR30738

118. Major Facilitator(MFS) TCDB:2.A.1.14.6
   Chloride [extracellular space] <=> Chloride [cytosol]
   Genes: ERR2230145.contigs.RAST.CDS.614 or ERR2230145.contigs.RAST.CDS.1560 or ERR2230145.contigs.RAST.CDS.948
   MetaNetX MNXR1218

119. Copper transport via ABC system, EC 3.6.3.4
   ATP [cytosol] + Cu2+ [extracellular space] + Water [cytosol] => ADP [cytosol] + Cu2+ [cytosol] + proton [cytosol] + hydrogenphosphate [cytosol]
   Genes: ERR2230145.contigs.RAST.CDS.201 or ERR2230145.contigs.RAST.CDS.728 or ERR2230145.contigs.RAST.CDS.817
   MetaNetX MNXR19990

120. Copper export via ATPase, EC 3.6.3, 3.6.3.4
   ATP [cytosol] + Cu2+ [cytosol] + Water [cytosol] => ADP [cytosol] + Cu2+ [extracellular space] + proton [cytosol] + hydrogenphosphate [cytosol]
   Genes: ERR2230145.contigs.RAST.CDS.817 or ERR2230145.contigs.RAST.CDS.728 or ERR2230145.contigs.RAST.CDS.201
   MetaNetX MNXR19990

Genes: ERR2230145.contigs.RAST.CDS.1949, ERR2230145.contigs.RAST.CDS.1950, ERR2230145.contigs.RAST.CDS.1959, ERR2230145.contigs.RAST.CDS.1957, ERR2230145.contigs.RAST.CDS.1958, ERR2230145.contigs.RAST.CDS.147, ERR2230145.contigs.RAST.CDS.130, ERR2230145.contigs.RAST.CDS.146, ERR2230145.contigs.RAST.CDS.127, ERR2230145.contigs.RAST.CDS.143, ERR2230145.contigs.RAST.CDS.825, ERR2230145.contigs.RAST.CDS.837, ERR2230145.contigs.RAST.CDS.1855, ERR2230145.contigs.RAST.CDS.63, ERR2230145.contigs.RAST.CDS.165, ERR2230145.contigs.RAST.CDS.164, ERR2230145.contigs.RAST.CDS.163, ERR2230145.contigs.RAST.CDS.166, ERR2230145.contigs.RAST.CDS.201, ERR2230145.contigs.RAST.CDS.728, ERR2230145.contigs.RAST.CDS.817, ERR2230145.contigs.RAST.CDS.467, ERR2230145.contigs.RAST.CDS.1580, ERR2230145.contigs.RAST.CDS.1829, ERR2230145.contigs.RAST.CDS.773, ERR2230145.contigs.RAST.CDS.964, ERR2230145.contigs.RAST.CDS.1948, ERR2230145.contigs.RAST.CDS.1406, ERR2230145.contigs.RAST.CDS.159, ERR2230145.contigs.RAST.CDS.735, ERR2230145.contigs.RAST.CDS.1692, ERR2230145.contigs.RAST.CDS.1533, ERR2230145.contigs.RAST.CDS.570, ERR2230145.contigs.RAST.CDS.779, ERR2230145.contigs.RAST.CDS.778, ERR2230145.contigs.RAST.CDS.780, ERR2230145.contigs.RAST.CDS.52, ERR2230145.contigs.RAST.CDS.455, ERR2230145.contigs.RAST.CDS.459, ERR2230145.contigs.RAST.CDS.460, ERR2230145.contigs.RAST.CDS.457, ERR2230145.contigs.RAST.CDS.456, ERR2230145.contigs.RAST.CDS.458, ERR2230145.contigs.RAST.CDS.962, ERR2230145.contigs.RAST.CDS.1620, ERR2230145.contigs.RAST.CDS.1614, ERR2230145.contigs.RAST.CDS.1618, ERR2230145.contigs.RAST.CDS.1612, ERR2230145.contigs.RAST.CDS.1231, ERR2230145.contigs.RAST.CDS.21, ERR2230145.contigs.RAST.CDS.1370, ERR2230145.contigs.RAST.CDS.1401, ERR2230145.contigs.RAST.CDS.22, ERR2230145.contigs.RAST.CDS.1369, ERR2230145.contigs.RAST.CDS.1230, ERR2230145.contigs.RAST.CDS.23, ERR2230145.contigs.RAST.CDS.79, ERR2230145.contigs.RAST.CDS.1229, ERR2230145.contigs.RAST.CDS.24, ERR2230145.contigs.RAST.CDS.104, ERR2230145.contigs.RAST.CDS.719, ERR2230145.contigs.RAST.CDS.259, ERR2230145.contigs.RAST.CDS.739, ERR2230145.contigs.RAST.CDS.911, ERR2230145.contigs.RAST.CDS.207, ERR2230145.contigs.RAST.CDS.206, ERR2230145.contigs.RAST.CDS.912, ERR2230145.contigs.RAST.CDS.910, ERR2230145.contigs.RAST.CDS.162, ERR2230145.contigs.RAST.CDS.208, ERR2230145.contigs.RAST.CDS.554, ERR2230145.contigs.RAST.CDS.913, ERR2230145.contigs.RAST.CDS.205, ERR2230145.contigs.RAST.CDS.921, ERR2230145.contigs.RAST.CDS.1498, ERR2230145.contigs.RAST.CDS.1897, ERR2230145.contigs.RAST.CDS.1904, ERR2230145.contigs.RAST.CDS.1574, ERR2230145.contigs.RAST.CDS.711, ERR2230145.contigs.RAST.CDS.411, ERR2230145.contigs.RAST.CDS.574, ERR2230145.contigs.RAST.CDS.1780, ERR2230145.contigs.RAST.CDS.352, ERR2230145.contigs.RAST.CDS.340, ERR2230145.contigs.RAST.CDS.387, ERR2230145.contigs.RAST.CDS.1374, ERR2230145.contigs.RAST.CDS.614, ERR2230145.contigs.RAST.CDS.1560, ERR2230145.contigs.RAST.CDS.948

Subsystem: Transport, extracellular